Riboflavin biosynthesis in Chlorobium ferrooxidans DSM 13031

Class: Cofactor biosynthesis. Proteins placed by automatic annotation (unreviewed entries).

Sub-pathway: 2-hydroxy-3-oxobutyl phosphate from D-ribulose 5-phosphate
Step 1 of 1: 3,4-dihydroxy-2-butanone-4-phosphate synthase (EC 4.1.99.12); GTP cyclohydrolase II (EC 3.5.4.25). Genes: ribBA (CferDRAFT_1691, Q0YU71)
  D-ribulose 5-phosphate = (2S)-2-hydroxy-3-oxobutyl phosphate + formate + H(+) [RHEA:18457]
  GTP + 4 H2O = 2,5-diamino-6-hydroxy-4-(5-phosphoribosylamino)-pyrimidine + formate + 2 phosphate + 3 H(+) [RHEA:23704]

Sub-pathway: 5-amino-6-(D-ribitylamino)uracil from GTP
Step 2 of 4: diaminohydroxyphosphoribosylaminopyrimidine deaminase (EC 3.5.4.26); 5-amino-6-(5-phosphoribosylamino)uracil reductase (EC 1.1.1.193). Genes: CferDRAFT_0373 (Q0YQ37)
  2,5-diamino-6-hydroxy-4-(5-phosphoribosylamino)-pyrimidine + H2O + H(+) = 5-amino-6-(5-phospho-D-ribosylamino)uracil + NH4(+) [RHEA:21868]
  5-amino-6-(5-phospho-D-ribitylamino)uracil + NADP(+) = 5-amino-6-(5-phospho-D-ribosylamino)uracil + NADPH + H(+) [RHEA:17845]

Sub-pathway: riboflavin from 2-hydroxy-3-oxobutyl phosphate and 5-amino-6-(D-ribitylamino)uracil
Step 1 of 2: 6,7-dimethyl-8-ribityllumazine synthase (EC 2.5.1.78). Genes: ribH (CferDRAFT_1532, Q0YTN0)
  (2S)-2-hydroxy-3-oxobutyl phosphate + 5-amino-6-(D-ribitylamino)uracil = 6,7-dimethyl-8-(1-D-ribityl)lumazine + phosphate + 2 H2O + H(+) [RHEA:26152]
